superpathway of choline biosynthesis

Organism: Amaranthus hypochondriacus
Source: AhypochondriacusCyc enzyme list, placed on PMN pathways by enzyme name (computationally predicted pathway/genome database)

Reactions in order:
[choline biosynthesis I]
1. H+ + L-serine => ethanolamine + CO2 (EC 4.1.1; RXN-5641)
   no enzyme is linked to this step in the database
2. ethanolamine + ATP => H+ + O-phosphoethanolamine + ADP (EC 2.7.1.82; ETHANOLAMINE-KINASE-RXN)
   enzyme: ethanolamine kinase, encoded by AH019339, AH014108, AH008549
3. S-adenosyl-L-methionine + O-phosphoethanolamine => H+ + S-adenosyl-L-homocysteine + N-methylethanolamine phosphate (EC 2.1.1.103; 2.1.1.103-RXN)
   enzyme: phosphoethanolamine N-methyltransferase, encoded by AH018432, AH022989, AH016440, AH017212, AH011538, AH006715, AH007197, AH003063
4. S-adenosyl-L-methionine + N-methylethanolamine phosphate => H+ + N-dimethylethanolamine phosphate + S-adenosyl-L-homocysteine (EC 2.1.1.103; RXN-5642)
   no enzyme is linked to this step in the database
5. S-adenosyl-L-methionine + N-dimethylethanolamine phosphate => H+ + phosphocholine + S-adenosyl-L-homocysteine (EC 2.1.1.103; RXN-5643)
   no enzyme is linked to this step in the database
6. phosphocholine + H2O => choline + phosphate (EC 3.1.3.75; RXN-5647; location: periplasm (sensu Gram-negative Bacteria))
   enzyme: phosphocholine phosphatase, encoded by AH001514, AH018304, AH017146
[choline biosynthesis III]
7. H+ + phosphocholine + CTP => CDP-choline + diphosphate (EC 2.7.7.15; 2.7.7.15-RXN)
   enzyme: CTP:phosphocholine cytidylyltransferase, encoded by AH006306, AH003446, AH003450
8. a 1,2-diacyl-sn-glycerol + CDP-choline => a phosphatidylcholine + CMP + H+ (EC 2.7.8.2; RXN-5781)
   enzyme: diacylglycerol cholinephosphotransferase, encoded by AH007372, AH004016
9. a phosphatidylcholine + H2O => a phosphatidate + choline + H+ (EC 3.1.4.4; PHOSCHOL-RXN)
   enzyme: phosphatidylcholine cholineesterase, encoded by AH013295, AH001981, AH000602, AH019010, AH018703, AH023212, AH014096, AH016281, AH004967, AH016802, AH017343, AH007620, AH006992, AH009203, AH004300
[choline biosynthesis II]
10. S-adenosyl-L-methionine + ethanolamine => H+ + N-monomethylethanolamine + S-adenosyl-L-homocysteine (EC 2.1.1; RXN-5761)
11. S-adenosyl-L-methionine + N-monomethylethanolamine => H+ + N-dimethylethanolamine + S-adenosyl-L-homocysteine (EC 2.1.1; RXN-5762)
12. S-adenosyl-L-methionine + N-dimethylethanolamine => H+ + choline + S-adenosyl-L-homocysteine (EC 2.1.1; RXN-5763)

Genes (34): AH019339, AH014108, AH008549, AH018432, AH022989, AH016440, AH017212, AH011538, AH006715, AH007197, AH003063, AH001514, AH018304, AH017146, AH006306, AH003446, AH003450, AH007372, AH004016, AH013295, AH001981, AH000602, AH019010, AH018703, AH023212, AH014096, AH016281, AH004967, AH016802, AH017343, AH007620, AH006992, AH009203, AH004300

Identifier: PWY-4762
Pathway class: Fatty Acid and Lipid Biosynthesis
Sub-pathways: choline biosynthesis III; choline biosynthesis I
Evidence in the reference record: curator inference

Summary (from the reference record of this pathway):
Summary from MetaCyc: Choline is a fundamental metabolite in plants because of its contribution to the synthesis of the membrane phospholipid phosphatidylcholine, which accounts for 40 to 60% of lipids in non-plastid plant membranes [PMID 12215503]. Choline is also a precursor for the formation of glycine betaine (glycine betaine biosynthesis III (plants)) in certain plants such as spinach, where this osmoprotectant is accumulated and confers also tolerance to salinity, drought, and other environmental stresses. In addition choline has been recognized as an essential nutrient for humans [PMID 11481443]. The choline biosynthetic pathway enables plants to decouple choline synthesis from lipid metabolism (Kennedy pathway - triacylglycerol biosynthesis) and provides them with the metabolic flexibility to adapt to environmental conditions where large and variable amounts of choline are beneficial for survival [PMID 11461929]. The first step in choline biosynthesis is the direct decarboxylation of serine to ethanolamine [PMID 11461929], which is catalyzed by a serine decarboxylase unique to plants [PMID 14634155]. Ethanolamine is widely recognized as the entrance compound to choline biosynthesis. The synthesis of choline from ethanolamine may take place at three parallel pathways, where three consecutive N-methylation steps are carried out either on free-bases, phospho-bases [PMID 10799484], phosphatidyl-bases [PMID 11481443] or a mixture of the latter. The biosynthesis of choline appears to be regulated by a feedback response of phosphocholine inhibiting its own synthesis by decreasing N-methyltransferase (PEAMT) activities involved in the pathway [PMID 10799484]. The activity of PEAMT was considerably increased when plants were exposed to salt stress [PMID 10799484] [PMID 12232019], which is consistent with the high demand for choline as osmoprotectant precursor in such plants. The release of choline from the different pathway levels is species-specific. Phosphocholine can either be directly dephosphorylated to release choline as observed in spinach [PMID 12232019] or incorporated into phosphatidylcholine with the subsequent release of choline, as in tobacco [PMID 10806254].
